Organism: Bos taurus

Ligands in cell-cell communication lists:
1. PTK7: listed by ConnectomeDB2025; inferred from the human pair; PMID 37354459

Receptor: ADGRD1
Protein name: Adhesion G protein-coupled receptor D1